Pathway: Virion - Hepatitis viruses - Coccomyxa subellipsoidea
KEGG pathway csl03272
Organism: Coccomyxa subellipsoidea (Eukaryotes > Plants > Green algae > Trebouxiophyceae)
Derived from the reference map by orthology, which does not show that the pathway is active here.
Class: Genetic Information Processing > Information processing in viruses

Genes:
  COCSUDRAFT_29959: BRO1-domain-containing protein [K12200]
  COCSUDRAFT_31106: hypothetical protein [K12197]
  COCSUDRAFT_52363: Snf7-domain-containing protein [K12194]
  COCSUDRAFT_45782: AAA-ATPase of VPS4/SKD1 family [K12196]
  COCSUDRAFT_61450: tumor susceptibility protein [K12183]
